Organism: Bos taurus

Inferred computationally, by protein orthology, from the curated human pathway; names of forms and residue numbers follow that pathway's proteins.

Steps (the source gives no order; links and order are inferred where one step's product is used by another):

Step 1: HTR3A pentamer binds 5HT
HTR3A pentamer [plasma membrane] + 5HT [extracellular region] → HTR3A pentamer:5HT [plasma membrane]
Where:
  HTR3A pentamer = complex of 5 HTR3A
  5HT = serotonin(1+)
  HTR3A pentamer:5HT = complex of 5HT, 5 HTR3A
PMID: 16116092, 18761359, 26238288, 9950429, 7565620, 17392525
Followed by: step 2

Step 2: HTR3A pentamer:5HT transports Na+,K+,Ca2+
K+ [extracellular region] + Na+ [extracellular region] + Ca2+ [extracellular region] → Na+ [cytosol] + K+ [cytosol] + Ca2+ [cytosol]
Catalyst: HTR3A pentamer:5HT [plasma membrane], serotonin-gated monoatomic cation channel activity
PMID: 16116092, 18761359, 26238288, 9950429, 7565620, 17392525

Step 3: HTR3 pentamers:5HT transport Na+,K+,Ca2+
K+ [extracellular region] + Na+ [extracellular region] + Ca2+ [extracellular region] → Na+ [cytosol] + K+ [cytosol] + Ca2+ [cytosol]
Catalyst: HTR3 pentamers:5HT [plasma membrane], serotonin-gated monoatomic cation channel activity
Where:
  HTR3 pentamers:5HT = complex of HTR3 pentamers, 5HT
  HTR3 pentamers = any of 2xHTR3A:3xHTR3B, 2xHTR3A:3xHTR3C, 2xHTR3A:3xHTR3D, 2xHTR3A:3xHTR3E
  2xHTR3A:3xHTR3B = complex of 2 HTR3A, 3 HTR3B
  2xHTR3A:3xHTR3C = complex of 3 HTR3C, 2 HTR3A
  2xHTR3A:3xHTR3D = complex of 2 HTR3A, 3 LOC616094(25-454)
  2xHTR3A:3xHTR3E = complex of 2 HTR3A, 3 LOC616094(26-456)
PMID: 16116092, 18761359, 26238288, 9950429, 7565620, 17392525

Step 4: GLRA:GLRB:Gly transports extracellular Cl- to cytosol
Cl- [extracellular region] → Cl- [cytosol]
Catalyst: GLRA:GLRB:Gly [plasma membrane], extracellularly glycine-gated chloride channel activity
Where:
  GLRA:GLRB:Gly = complex of 2 GLRA1,2,3, Gly, 3 GLRB
  GLRA1,2,3 = any of GLRA1, GLRA2, GLRA3
  Gly = glycine zwitterion
PMID: 2155780, 9677400, 8717357

Step 5: HTR3A antagonists bind HTR3A pentamer
HTR3A pentamer [plasma membrane] + HTR3A antagonists [cytosol] → HTR3A pentamer:HTR3A antagonists [plasma membrane]
Where:
  HTR3A antagonists = any of ondansetron, Aloxi®, cilansetron, GR68755, Y-25130, ICS 205930, ramosetron, BRL 43694
  ondansetron = ondansetron [Guide to Pharmacology:2290]
  Aloxi® = palonosetron [Guide to Pharmacology:7486]
  cilansetron = cilansetron [Guide to Pharmacology:2297]
  GR68755 = alosetron [Guide to Pharmacology:2296]
  Y-25130 = azasetron [Guide to Pharmacology:2285]
  ICS 205930 = tropisetron [Guide to Pharmacology:260]
  ramosetron = ramosetron [Guide to Pharmacology:2301]
  BRL 43694 = granisetron [Guide to Pharmacology:2300]
  HTR3A pentamer:HTR3A antagonists = complex of HTR3A antagonists, HTR3A pentamer:5HT
PMID: 16389408, 22993341, 15740177, 21180598, 20844345, 1387926, 7507039, 11485506, 29763014, 30013391, 25333367, 28291778, 7691500, 17652911, 29774051, 12532186, 25323946, 25949526

Participating genes (sub-pathways included) (132): A0A140T868, A0A3Q1LUT3, A0A3Q1LVV4, A0A3Q1M066, A0A3Q1M9Y0, A0A3Q1MA32, A0A3Q1MGB1, A0A3Q1MHN1, A0A3Q1MR28, ACTN2, ADCY1, ADCY2, ADCY3, ADCY4, ADCY5, ADCY6, ADCY8, ADCY9, AP2A1, AP2A2, AP2B1, AP2M1, AP2S1, CACNG2, CACNG3, CACNG4, CACNG8, CAMK2B, CAMK2D, CAMK4, CAMKK1, CAMKK2, CHRNA1, CHRNA2, CHRNA3, CHRNA4, CHRNA5, CHRNA6, CHRNA7, CHRNA9, CHRNB2, CHRNB3, CHRNB4, CHRND, CHRNE, CHRNG, CREB1, DLG1, DLG3, DLG4, EPB41L1, F1MS06, F6PZP8, F6RXS3, GABBR1, GABBR2, GABRA1, GABRA2, GABRA3, GABRA4, GABRA5, GABRA6, GABRB1, GABRB2, GABRB3, GABRG2, GABRQ, GABRR2, GABRR3, GLRA1, GLRA2, GLRA3, GLRB, GNAI1, GNAI2, GNAI3, GNAL, GNAT3, GNB1, GNB2, GNB3, GNB4, GNB5, GNG10, GNG11, GNG12, GNG13, GNG2, GNG3, GNG4, GNG5, GNG7, GNG8, GNGT1, GNGT2, GRIA1, GRIA2, GRIK1, GRIK2, GRIK4, GRIK5, GRIP1, GRIP2, HTR3A, HTR3B, HTR3C, KCNJ10, KCNJ12, KCNJ15, KCNJ16, KCNJ2, KCNJ3, KCNJ4, KCNJ5, LOC616094, MDM2, MYO6, NCALD, NEFL, NSF, PICK1, PLCB1, PRKACA, PRKAR1A, PRKAR1B, PRKAR2A, PRKAR2B, PRKCB, RPS6KA1, RPS6KA2, RPS6KA3, RPS6KA6

Name of the pathway: Neurotransmitter receptors and postsynaptic signal transmission
Reactome R-BTA-112314; GO: chemical synaptic transmission (GO:0007268)

Part of: Transmission across Chemical Synapses
Child pathways:
- Acetylcholine binding and downstream events
- Glutamate binding, activation of AMPA receptors and synaptic plasticity
- Activation of kainate receptors upon glutamate binding
- GABA receptor activation
- Activation of NMDA receptors and postsynaptic events